# Protein homeostasis > ubiquitin-proteasome system > membrane-associated protein degradation > CDC48-NPL4-UFD1 chaperone complex > component NPL4

Organism: Quercus lobata
Source: MapMan bin assignment (PLAZA 5.0)

Genes assigned to this bin (1):
- LOC115971764 (NPL4-like protein 2)

Identifier: 19.2.4.1.3
Parent bin: Protein homeostasis > ubiquitin-proteasome system > membrane-associated protein degradation > CDC48-NPL4-UFD1 chaperone complex
